# Taurine and hypotaurine metabolism - Pseudoalteromonas distincta
KEGG pathway pdv00430
Organism: Pseudoalteromonas distincta (Prokaryotes > Bacteria > other Gammaproteobacteria > Pseudoalteromonas)
The steps and any description are KEGG's general ones. This genome's genes are matched to them by orthology.
Class: Metabolism > Metabolism of other amino acids

Phosphate acetyltransferase-acetate kinase pathway, acetyl-CoA => acetate (module M00579, complete in this genome)
1. Acetyl-CoA <=> Acetyl phosphate. Acetyl-CoA + Orthophosphate <=> CoA + Acetyl phosphate (R00230, EC 2.3.1.8). Catalysed by phosphate acetyltransferase: FFU37_05790.
2. Acetyl phosphate <=> Acetate. ATP + Acetate <=> ADP + Acetyl phosphate (R00315, EC 2.7.2.1). Catalysed by acetate kinase: FFU37_05795.

Further reactions
  L-Glutamate => 2-Oxoglutarate. L-Glutamate + NAD+ + H2O <=> 2-Oxoglutarate + Ammonia + NADH + H+ (R00243, EC 1.4.1.2). Catalysed by glutamate dehydrogenase: FFU37_07355.
  Taurine => 5-L-Glutamyl-taurine. (5-L-Glutamyl)-peptide + Taurine <=> Peptide + 5-L-Glutamyl-taurine (R01687, EC 2.3.2.2). Catalysed by gamma-glutamyltranspeptidase / glutathione hydrolase: ggt (FFU37_06820), ggt (FFU37_10370).
  L-Alanine <=> Pyruvate. L-Alanine + NAD+ + H2O <=> Pyruvate + Ammonia + NADH + H+ (R00396, EC 1.4.1.1). Catalysed by alanine dehydrogenase: ald (FFU37_07660).

Modules complete in this genome
  Phosphate acetyltransferase-acetate kinase pathway, acetyl-CoA => acetate (M00579)
